Pyrimidine metabolism - Affinirhizobium gouqiense SSA5.23
KEGG pathway agou00240
Organism: Affinirhizobium gouqiense SSA5.23
The steps and any description are KEGG's general ones. This genome's genes are matched to them by orthology.
Only part of this genome's gene assignments is listed here.
Class: Metabolism > Nucleotide metabolism

Reactions
* Uracil <=> 5,6-Dihydrouracil. 5,6-Dihydrouracil + NAD+ <=> Uracil + NADH + H+ (R00977, EC 1.3.1.1). Catalysed by dihydropyrimidine dehydrogenase (NAD+) subunit PreA: preA (QTJ18_16915).
* Thymine <=> (R)-5,6-Dihydrothymine. (R)-5,6-Dihydrothymine + NAD+ <=> Thymine + NADH + H+ (R11026, EC 1.3.1.1). Catalysed by dihydropyrimidine dehydrogenase (NAD+) subunit PreA: preA.
* L-Glutamine => Carbamoyl phosphate. 2 ATP + L-Glutamine + HCO3- + H2O <=> 2 ADP + Orthophosphate + L-Glutamate + Carbamoyl phosphate (R00575, EC 6.3.5.5). Catalysed by carbamoyl-phosphate synthase large subunit: carB (QTJ18_15745); carbamoyl-phosphate synthase small subunit: carA (QTJ18_15720).
* Carbamoyl phosphate => N-Carbamoyl-L-aspartate. Carbamoyl phosphate + L-Aspartate <=> Orthophosphate + N-Carbamoyl-L-aspartate (R01397, EC 2.1.3.2). Catalysed by aspartate carbamoyltransferase catalytic subunit: QTJ18_10940.
* Orotidine 5'-phosphate => UMP. Orotidine 5'-phosphate <=> UMP + CO2 (R00965, EC 4.1.1.23). Catalysed by orotidine-5'-phosphate decarboxylase: pyrF (QTJ18_23235).
* dTMP => dTDP. ATP + dTMP <=> ADP + dTDP (R02094, EC 2.7.4.9). Catalysed by dTMP kinase: tmk (QTJ18_12960).
* dUMP => dUDP. ATP + dUMP <=> ADP + dUDP (R02098, EC 2.7.4.9). Catalysed by dTMP kinase: tmk.
* dTTP => dTMP. dTTP + H2O <=> dTMP + Diphosphate (R11323, EC 3.6.1.9). Catalysed by nucleoside triphosphate diphosphatase: mazG (QTJ18_12610).
* UTP => UMP. UTP + H2O <=> UMP + Diphosphate (R00662, EC 3.6.1.9). Catalysed by nucleoside triphosphate diphosphatase: mazG.
* CTP => CMP. CTP + H2O <=> CMP + Diphosphate (R00515, EC 3.6.1.9). Catalysed by nucleoside triphosphate diphosphatase: mazG.
